Pathway: Efferocytosis - Pseudomonas marginalis
KEGG pathway pmab04148
Organism: Pseudomonas marginalis (Prokaryotes > Bacteria > other Gammaproteobacteria > Pseudomonas)
The steps and any description are KEGG's general ones. This genome's genes are matched to them by orthology.
Only part of this genome's gene assignments is listed here.
Class: Cellular Processes > Transport and catabolism

Genes
- petA (U0037_04250): ubiquinol-cytochrome c reductase iron-sulfur subunit [K00411; EC 7.1.1.8]
- U0037_16295: arginase family protein [K01476; EC 3.5.3.1]
- U0037_04100: type III PLP-dependent enzyme [K01581; EC 4.1.1.17]
